Carbohydrate-active enzymes of one genome, by CAZy family (locus or protein name [GenBank protein]).
Glycoside Hydrolases (GH) in 30 proteins; GlycosylTransferases (GT) in 43 proteins; Carbohydrate Esterases (CE) in 14 proteins; Carbohydrate-Binding Modules (CBM) in 5 proteins

GH3
  IU22_20840 [AIH84101.1]
  IU22_21105 [AIH84150.1]
GH5
  IU22_02780 [AIH81001.1]
GH6
  IU22_20165 [AIH83983.1]
GH12
  IU22_13720 (fragment) [AIH82905.1]
GH13
  IU22_20520 [AIH84046.1]
  IU22_04265 [AIH81261.1]
  IU22_10470 [AIH82348.1]
  IU22_05585 [AIH81494.1]
GH15
  IU22_10095 [AIH82277.1]
GH16
  IU22_21595 [AIH84222.1]
GH38
  IU22_16235 (fragment) [AIH83327.1]
GH57
  IU22_03130 [AIH81065.1]
GH65
  IU22_17000 [AIH83435.1]
  IU22_07900 [AIH81895.1]
GH76
  IU22_00180 [AIH80535.1]
GH77
  IU22_06670 [AIH81678.1]
GH92
  IU22_01355 [AIH80744.1]
GH183
  IU22_06560 [AIH81660.1]
  IU22_18640 [AIH83713.1]
GHnc
  IU22_03710 [AIH81166.1]
  IU22_14130 [AIH82968.1]
  IU22_10010 [AIH82263.1]
  IU22_10360 [AIH82328.1]
  IU22_19675 [AIH83892.1]
  IU22_07165 [AIH81766.1]
  IU22_10775 [AIH82394.1]
GT1
  IU22_13105 [AIH82799.1]
  IU22_13120 [AIH82802.1]
  IU22_11930 [AIH82594.1]
  IU22_05405 [AIH81460.1]
  IU22_05395 [AIH81459.1]
GT2
  IU22_18220 [AIH83640.1]
  IU22_01090 [AIH80700.1]
  IU22_05270 [AIH81435.1]
  IU22_01825 [AIH80831.1]
  IU22_19070 [AIH83789.1]
  IU22_08180 [AIH84252.1]
  IU22_05365 [AIH81454.1]
  IU22_15980 [AIH83283.1]
  IU22_05375 [AIH81455.1]
  IU22_19205 [AIH83814.1]
  IU22_19095 [AIH83794.1]
  IU22_13095 [AIH82797.1]
  IU22_05345 [AIH81450.1]
  IU22_05355 [AIH81452.1]
GT4
  IU22_21035 [AIH84137.1]
  IU22_11235 [AIH82474.1]
  IU22_03125 [AIH81064.1]
  IU22_03615 [AIH81149.1]
  IU22_01180 [AIH80716.1]
  IU22_00800 [AIH80649.1]
  IU22_08930 [AIH82072.1]
GT20
  IU22_17480 [AIH83513.1]
GT28
  IU22_08760 [AIH82044.1]
GT35
  IU22_04270 [AIH81262.1]
GT39
  IU22_14235 [AIH82985.1]
GT51
  IU22_20110 [AIH83972.1]
  IU22_18500 [AIH83687.1]
GT53
  IU22_19130 [AIH83801.1]
  IU22_19140 [AIH83802.1]
GT81
  IU22_03595 [AIH81145.1]
GT83
  IU22_05880 [AIH81548.1]
GT85
  IU22_19125 [AIH83800.1]
GT87
  IU22_03350 (PimE) [AIH81100.1]
  IU22_08895 [AIH82065.1]
GT89
  IU22_19190 [AIH83811.1]
GT119
  IU22_08765 [AIH82045.1]
  IU22_19935 [AIH83939.1]
GTnc
  IU22_11585 [AIH82532.1]
CE1
  IU22_20535 [AIH84049.1]
  IU22_14585 (fragment) [AIH83043.1]
  IU22_19180 [AIH83809.1]
  IU22_07175 [AIH81768.1]
  IU22_19185 [AIH83810.1]
CE4
  IU22_13675 [AIH82900.1]
CE5
  IU22_18735 (fragment) [AIH83729.1]
  IU22_17300 [AIH83482.1]
  IU22_07775 [AIH81871.1]
  IU22_17295 [AIH83481.1]
  IU22_09510 [AIH82176.1]
CE9
  IU22_16505 [AIH83369.1]
CE14
  IU22_03415 [AIH81112.1]
  IU22_13780 [AIH82914.1]
CBM2
  IU22_07795 [AIH81875.1]
CBM13
  IU22_04775 [AIH81355.1]
CBM48+GH13
  IU22_05580 [AIH81493.1]
  IU22_04260 [AIH81260.1]
  IU22_05590 [AIH81495.1]

The entry described above is Mycobacterium tuberculosis 0A087DS.